# Cysteine and methionine metabolism - Acinetobacter pittii
KEGG pathway acc00270
Organism: Acinetobacter pittii (Prokaryotes > Bacteria > other Gammaproteobacteria > Acinetobacter)
Derived from the reference map by orthology, which does not show that the pathway is active here.
Class: Metabolism > Amino acid metabolism

Cysteine and methionine are sulfur-containing amino acids. Cysteine is synthesized from serine through different pathways in different organism groups. In bacteria and plants, cysteine is converted from serine (via acetylserine) by transfer of hydrogen sulfide. In animals, methionine-derived homocysteine is used as sulfur source and its condensation product with serine (cystathionine) is converted to cysteine. Cysteine is metabolized to pyruvate in multiple routes. Methionine is an essential amino acid, which animals cannot synthesize. In bacteria and plants, methionine is synthesized from aspartate. S-Adenosylmethionine (SAM), synthesized from methionine and ATP, is a methyl group donor in many important transfer reactions including DNA methylation for regulation of gene expression. SAM may also be used to regenerate methionine in the methionine salvage pathway.

Cysteine biosynthesis, serine => cysteine (module M00021, complete in this genome):
Step 1: L-Serine <=> O-Acetyl-L-serine. L-Serine + Acetyl-CoA <=> O-Acetyl-L-serine + CoA (R00586, EC 2.3.1.30). Catalysed by serine O-acetyltransferase: srpH (BDGL_000790), cysE (BDGL_000844).
Step 2: O-Acetyl-L-serine + Hydrogen sulfide => L-Cysteine. O-Acetyl-L-serine + Hydrogen sulfide <=> L-Cysteine + Acetate (R00897, EC 2.5.1.47). Catalysed by cysteine synthase: cysK (BDGL_003095).

Methionine biosynthesis, aspartate => homoserine => methionine (module M00017, partly present):
Step 1: L-Aspartate => 4-Phospho-L-aspartate. ATP + L-Aspartate <=> ADP + 4-Phospho-L-aspartate (R00480, EC 2.7.2.4). Catalysed by aspartate kinase: lysC (BDGL_000425).
Step 2: 4-Phospho-L-aspartate => L-Aspartate 4-semialdehyde. L-Aspartate 4-semialdehyde + Orthophosphate + NADP+ <=> 4-Phospho-L-aspartate + NADPH + H+ (R02291, EC 1.2.1.11). Catalysed by aspartate-semialdehyde dehydrogenase: asd (BDGL_003339).
Step 3: L-Aspartate 4-semialdehyde <=> L-Homoserine. L-Homoserine + NAD+ <=> L-Aspartate 4-semialdehyde + NADH + H+ (R01773, EC 1.1.1.3). Catalysed by homoserine dehydrogenase: hom (BDGL_001073), hom (BDGL_003150). Alternatively: L-Homoserine + NADP+ <=> L-Aspartate 4-semialdehyde + NADPH + H+ (R01775, EC 1.1.1.3). Catalysed by homoserine dehydrogenase: hom.
Step 4: L-Homoserine <=> O-Succinyl-L-homoserine. Succinyl-CoA + L-Homoserine <=> CoA + O-Succinyl-L-homoserine (R01777, EC 2.3.1.46). Catalysed by homoserine O-acetyltransferase/O-succinyltransferase: metX (BDGL_003384).
Step 5: O-Succinyl-L-homoserine => L-Cystathionine. Reaction R03260. No gene is listed for this step.
Step 6: From the product of step 3: L-Homoserine => O-Phospho-L-homoserine. Reaction R01771. No gene is listed for this step.
Step 7: O-Phospho-L-homoserine => L-Cystathionine. Reaction R13363. No gene is listed for this step.
Step 8: L-Cystathionine => L-Homocysteine. L-Cystathionine + H2O <=> L-Homocysteine + Ammonia + Pyruvate (R01286, EC 4.4.1.13). Catalysed by cysteine-S-conjugate beta-lyase: metC (BDGL_002544).
Step 9: L-Homocysteine => L-Methionine. 5-Methyltetrahydrofolate + L-Homocysteine <=> Tetrahydrofolate + L-Methionine (R00946, EC 2.1.1.13). Catalysed by 5-methyltetrahydrofolate--homocysteine methyltransferase: metH (BDGL_000251). Alternatively: 5-Methyltetrahydropteroyltri-L-glutamate + L-Homocysteine <=> Tetrahydropteroyltri-L-glutamate + L-Methionine (R04405, EC 2.1.1.14). Catalysed by 5-methyltetrahydropteroyltriglutamate--homocysteine methyltransferase: metE (BDGL_003590).

Methionine degradation (module M00035, partly present):
Step 1: L-Methionine => S-Adenosyl-L-methionine. Orthophosphate + Diphosphate + S-Adenosyl-L-methionine <=> ATP + L-Methionine + H2O (R00177, EC 2.5.1.6). Catalysed by S-adenosylmethionine synthetase: BDGL_000908.
Step 2: S-Adenosyl-L-methionine => S-Adenosyl-L-homocysteine. Reaction R04858. No gene is listed for this step.
Step 3: S-Adenosyl-L-homocysteine => L-Homocysteine. S-Adenosyl-L-homocysteine + H2O <=> Adenosine + L-Homocysteine (R00192, EC 3.13.2.1). Catalysed by adenosylhomocysteinase: sahH (BDGL_001827).
Step 4: L-Serine + L-Homocysteine => L-Cystathionine. Reaction R01290. No gene is listed for this step.

Further reactions:
* 5'-Methylthioadenosine => 5-Methylthio-D-ribose. 5'-Methylthioadenosine + H2O <=> Adenine + 5-Methylthio-D-ribose (R01401, EC 3.2.2.9). Catalysed by adenosylhomocysteine nucleosidase: mtnN (BDGL_002941), mtnN (BDGL_000050).
* 5'-Methylthioadenosine => S-Methyl-5-thio-D-ribose 1-phosphate. 5'-Methylthioadenosine + Orthophosphate <=> Adenine + S-Methyl-5-thio-D-ribose 1-phosphate (R01402, EC 2.4.2.28). Catalysed by purine-nucleoside/S-methyl-5'-thioadenosine phosphorylase / adenosine deaminase: BDGL_000109.
* 4-Methylthio-2-oxobutanoic acid => L-Methionine. 4-Methylthio-2-oxobutanoic acid + L-Glutamate <=> L-Methionine + 2-Oxoglutarate (R07396, EC 2.6.1.57). Catalysed by aromatic-amino-acid transaminase: tyrB (BDGL_002995).
* S-Adenosyl-L-homocysteine => S-Ribosyl-L-homocysteine. S-Adenosyl-L-homocysteine + H2O <=> S-Ribosyl-L-homocysteine + Adenine (R00194, EC 3.2.2.9). Catalysed by adenosylhomocysteine nucleosidase: mtnN.
* Methanethiol => L-Methionine. O-Acetyl-L-homoserine + Methanethiol <=> L-Methionine + Acetate (R00651, EC 2.5.1.49). Catalysed by O-acetylhomoserine (thiol)-lyase: metY (BDGL_002689).
* 5'-Methylthioadenosine => 5'-S-Methyl-5'-thioinosine. 5'-Methylthioadenosine + H2O <=> 5'-S-Methyl-5'-thioinosine + Ammonia (R09660, EC 3.5.4.31). Catalysed by 5-methylthioadenosine/S-adenosylhomocysteine deaminase: mtaD (BDGL_000562).
* S-Adenosyl-L-methionine => N-Acyl-L-homoserine lactone + 5'-Methylthioadenosine. Acyl-[acyl-carrier protein] + S-Adenosyl-L-methionine <=> Acyl-carrier protein + 5'-Methylthioadenosine + N-Acyl-L-homoserine lactone (R08940, EC 2.3.1.184). Catalysed by acyl homoserine lactone synthase: solI (BDGL_003036).
* S-Inosyl-L-homocysteine => S-Adenosyl-L-homocysteine. S-Adenosyl-L-homocysteine + H2O <=> S-Inosyl-L-homocysteine + Ammonia (R00193, EC 3.5.4.28). Catalysed by 5-methylthioadenosine/S-adenosylhomocysteine deaminase: mtaD.
* L-Homoserine => O-Acetyl-L-homoserine. Acetyl-CoA + L-Homoserine <=> CoA + O-Acetyl-L-homoserine (R01776, EC 2.3.1.31). Catalysed by homoserine O-acetyltransferase/O-succinyltransferase: metX.
* O-Acetyl-L-homoserine => L-Homocysteine. O-Acetyl-L-homoserine + Hydrogen sulfide <=> L-Homocysteine + Acetate (R01287, EC 2.5.1.49). Catalysed by O-acetylhomoserine (thiol)-lyase: metY.
* O-Acetyl-L-homoserine => L-Homocysteine. O-Acetyl-L-homoserine + Thiosulfate + Thioredoxin + H+ <=> L-Homocysteine + Sulfite + Thioredoxin disulfide + Acetate (R02026). Catalysed by O-acetylhomoserine (thiol)-lyase: metY.
* 2-Oxobutanoate <=> (S)-2-Aminobutanoate. (S)-2-Aminobutanoate + 2-Oxoglutarate <=> 2-Oxobutanoate + L-Glutamate (R10991, EC 2.6.1.42). Catalysed by branched-chain amino acid aminotransferase: ilvE (BDGL_002369).
* (S)-2-Aminobutanoate => gamma-L-Glutamyl-L-2-aminobutyrate. ATP + L-Glutamate + (S)-2-Aminobutanoate <=> ADP + Orthophosphate + gamma-L-Glutamyl-L-2-aminobutyrate (R10993, EC 6.3.2.2). Catalysed by glutamate---cysteine ligase: gshA (BDGL_002837).
* gamma-L-Glutamyl-L-2-aminobutyrate => Ophthalmate. ATP + gamma-L-Glutamyl-L-2-aminobutyrate + Glycine <=> ADP + Orthophosphate + Ophthalmate (R10994, EC 6.3.2.3). Catalysed by glutathione synthase: gshB (BDGL_002804).
* O-Succinyl-L-homoserine => L-Homocysteine. O-Succinyl-L-homoserine + Hydrogen sulfide <=> L-Homocysteine + Succinate (R01288, EC 2.5.1.-). Catalysed by O-succinylhomoserine sulfhydrylase: metZ (BDGL_001039).
* L-Cysteine <=> Pyruvate. L-Cysteine + H2O <=> Hydrogen sulfide + Pyruvate + Ammonia (R00782, EC 4.4.1.13). Catalysed by cysteine-S-conjugate beta-lyase: metC.
* 3-Sulfino-L-alanine <=> L-Alanine + Sulfur dioxide (R00863, EC 4.1.1.12). Catalysed by aspartate 4-decarboxylase: asdA (BDGL_001724).
* 3-Sulfino-L-alanine => 3-Sulfinylpyruvate. 3-Sulfino-L-alanine + 2-Oxoglutarate <=> 3-Sulfinylpyruvate + L-Glutamate (R02619, EC 2.6.1.1). Catalysed by aspartate aminotransferase: aspC (BDGL_001978).
* Mercaptopyruvate => Pyruvate. Mercaptopyruvate + Thioredoxin <=> Hydrogen sulfide + Pyruvate + Thioredoxin disulfide (R03105, EC 2.8.1.2). Catalysed by thiosulfate/3-mercaptopyruvate sulfurtransferase: rhdA (BDGL_002852).
* L-Cysteine <=> Mercaptopyruvate. L-Cysteine + 2-Oxoglutarate <=> Mercaptopyruvate + Glutamate (R00896, EC 2.6.1.1). Catalysed by aspartate aminotransferase: aspC.
* L-Cysteate <=> 3-Sulfopyruvate. L-Cysteate + 2-Oxoglutarate <=> 3-Sulfopyruvate + L-Glutamate (R02433, EC 2.6.1.1). Catalysed by aspartate aminotransferase: aspC.
* L-Cysteine <=> D-Cysteine (R00903, EC 5.1.1.10). Catalysed by amino-acid racemase: racD (BDGL_001700); amino-acid racemase: alr2 (BDGL_000716).
* L-Cystine => Thiocysteine. L-Cystine + H2O <=> Pyruvate + Ammonia + Thiocysteine (R02408, EC 4.4.1.13). Catalysed by cysteine-S-conjugate beta-lyase: metC.
* L-Serine => Dehydroalanine. L-Serine <=> Dehydroalanine + H2O (R00590, EC 4.3.1.17). Catalysed by L-serine dehydratase: sdaA (BDGL_000680).
* O-Phospho-L-serine <=> 3-Phosphonooxypyruvate. O-Phospho-L-serine + 2-Oxoglutarate <=> 3-Phosphonooxypyruvate + L-Glutamate (R04173, EC 2.6.1.52). Catalysed by phosphoserine aminotransferase: serC (BDGL_002053).
* 3-Phosphonooxypyruvate <=> 3-Phospho-D-glycerate. 3-Phospho-D-glycerate + NAD+ <=> 3-Phosphonooxypyruvate + NADH + H+ (R01513, EC 1.1.1.95). Catalysed by D-3-phosphoglycerate dehydrogenase / 2-oxoglutarate reductase: pgdH (BDGL_001276), serA (BDGL_002617).
* O-Phospho-L-serine => L-Cysteine. O-Phospho-L-serine + Hydrogen sulfide <=> L-Cysteine + Orthophosphate (R07274, EC 2.5.1.47). Catalysed by cysteine synthase: cysK.
* O-Acetyl-L-serine => S-Sulfo-L-cysteine. O-Acetyl-L-serine + Thiosulfate <=> S-Sulfo-L-cysteine + Acetate (R03132, EC 2.5.1.144). Catalysed by S-sulfo-L-cysteine synthase (O-acetyl-L-serine-dependent): cysM (BDGL_003483).
* (2R)-3-Sulfolactate <=> 3-Sulfopyruvate. (2R)-3-Sulfolactate + NAD+ <=> 3-Sulfopyruvate + NADH + H+ (R07136, EC 1.1.1.37). Catalysed by malate dehydrogenase: mdh (BDGL_002485).

Compounds on the reference map, across all species:
S-Adenosyl-L-methionine; S-Adenosyl-L-homocysteine; Pyruvate; L-Alanine; L-Aspartate; Glutathione; Sulfate; L-Serine; L-Methionine; Sulfite; L-Cysteine; 2-Oxobutanoate; L-Homocysteine; 5'-Methylthioadenosine; 3-Phospho-D-glycerate; L-Homoserine; Hydrogen sulfide; Methanethiol; L-Aspartate 4-semialdehyde; L-Cystine; L-Cysteate; 3-Sulfino-L-alanine; D-Cysteine; Mercaptopyruvate; O-Acetyl-L-serine; O-Phospho-L-serine; O-Acetyl-L-homoserine; O-Phospho-L-homoserine; O-Succinyl-L-homoserine; S-Adenosylmethioninamine; 4-Methylthio-2-oxobutanoic acid; 1-Aminocyclopropane-1-carboxylate; L-Homocystine; Thiocysteine; Dehydroalanine; L-Cystathionine; (S)-2-Aminobutanoate; L-Methionine S-oxide; 4-Phospho-L-aspartate; 5-Methylthio-D-ribose; N-Formylmethionine; 3-Phosphonooxypyruvate; S-Inosyl-L-homocysteine; S-Ribosyl-L-homocysteine; S-Methyl-5-thio-D-ribose 1-phosphate; S-Methyl-5-thio-D-ribulose 1-phosphate; Nicotianamine; Aminoacyl-L-methionine; S-Glutathionyl-L-cysteine; 3-Sulfinylpyruvate; 3-Sulfopyruvate; 3-Mercaptolactate; S-Sulfo-L-cysteine; Ethylene; 3-(Methylthio)propanoate; Sulfur dioxide; 1-Deoxy-D-xylulose 5-phosphate; HSO3-; (S)-3-Sulfolactate; (2R)-3-Sulfolactate; 1,2-Dihydroxy-5-(methylthio)pent-1-en-3-one; 2,3-Diketo-5-methylthiopentyl-1-phosphate; 2-Hydroxy-3-keto-5-methylthiopentenyl-1-phosphate; N-Acyl-L-homoserine lactone; 5'-S-Methyl-5'-thioinosine; gamma-L-Glutamyl-L-2-aminobutyrate; Ophthalmate; S-Methyl-1-thio-D-xylulose 5-phosphate

Modules complete in this genome:
* Cysteine biosynthesis, serine => cysteine (M00021)

Related pathways:
* Glycolysis / Gluconeogenesis; Alanine, aspartate and glutamate metabolism; Glycine, serine and threonine metabolism; Valine, leucine and isoleucine biosynthesis; Taurine and hypotaurine metabolism; Glutathione metabolism; Pyruvate metabolism; Propanoate metabolism; Pantothenate and CoA biosynthesis; Terpenoid backbone biosynthesis; Sulfur metabolism
